# Sevir.1G050400 targets (part 1 of 2)

Organism: Setaria viridis
Source: PlantRegMap
Method: promoter scan with the factor's binding motif, no further support

Genes with the motif in their promoter (2195):
Sevir.1G000100, Sevir.1G000500, Sevir.1G001900, Sevir.1G002800, Sevir.1G003800, Sevir.1G004000, Sevir.1G005800, Sevir.1G007000, Sevir.1G007100, Sevir.1G007200, Sevir.1G009300, Sevir.1G009700, Sevir.1G012100, Sevir.1G014000, Sevir.1G016900, Sevir.1G017200, Sevir.1G018900, Sevir.1G022200, Sevir.1G025500, Sevir.1G026100, Sevir.1G027100, Sevir.1G031800, Sevir.1G032800, Sevir.1G034700, Sevir.1G038800,
Sevir.1G039400, Sevir.1G044200, Sevir.1G044800, Sevir.1G045300, Sevir.1G047200, Sevir.1G048100, Sevir.1G048600, Sevir.1G050500, Sevir.1G050600, Sevir.1G052000, Sevir.1G054500, Sevir.1G058200, Sevir.1G058300, Sevir.1G059500, Sevir.1G061800, Sevir.1G062700, Sevir.1G064200, Sevir.1G066500, Sevir.1G066700, Sevir.1G067600, Sevir.1G072900, Sevir.1G074000, Sevir.1G077100, Sevir.1G077700, Sevir.1G078300,
Sevir.1G078700, Sevir.1G079200, Sevir.1G081500, Sevir.1G082100, Sevir.1G085300, Sevir.1G086500, Sevir.1G094000, Sevir.1G094600, Sevir.1G094900, Sevir.1G095400, Sevir.1G095700, Sevir.1G100300, Sevir.1G103300, Sevir.1G104900, Sevir.1G105100, Sevir.1G105400, Sevir.1G105600, Sevir.1G106300, Sevir.1G106800, Sevir.1G107000, Sevir.1G107100, Sevir.1G107200, Sevir.1G107400, Sevir.1G108500, Sevir.1G108600,
Sevir.1G109200, Sevir.1G110700, Sevir.1G112100, Sevir.1G112200, Sevir.1G113600, Sevir.1G114500, Sevir.1G116200, Sevir.1G118600, Sevir.1G119200, Sevir.1G119400, Sevir.1G119900, Sevir.1G121200, Sevir.1G125800, Sevir.1G127000, Sevir.1G128600, Sevir.1G131100, Sevir.1G131300, Sevir.1G131700, Sevir.1G133700, Sevir.1G135300, Sevir.1G138000, Sevir.1G138500, Sevir.1G138700, Sevir.1G139600, Sevir.1G143400,
Sevir.1G148800, Sevir.1G149300, Sevir.1G149700, Sevir.1G150200, Sevir.1G155600, Sevir.1G155700, Sevir.1G156100, Sevir.1G156200, Sevir.1G161000, Sevir.1G161400, Sevir.1G162700, Sevir.1G165700, Sevir.1G165900, Sevir.1G167800, Sevir.1G168300, Sevir.1G174600, Sevir.1G174900, Sevir.1G175200, Sevir.1G175400, Sevir.1G177500, Sevir.1G178100, Sevir.1G179400, Sevir.1G180300, Sevir.1G181500, Sevir.1G181700,
Sevir.1G182000, Sevir.1G183400, Sevir.1G183900, Sevir.1G185200, Sevir.1G187400, Sevir.1G189900, Sevir.1G190600, Sevir.1G192100, Sevir.1G194100, Sevir.1G195700, Sevir.1G199300, Sevir.1G199900, Sevir.1G200100, Sevir.1G200500, Sevir.1G201800, Sevir.1G205100, Sevir.1G205800, Sevir.1G206400, Sevir.1G207200, Sevir.1G210100, Sevir.1G211100, Sevir.1G215900, Sevir.1G216500, Sevir.1G218500, Sevir.1G219600,
Sevir.1G219900, Sevir.1G221600, Sevir.1G221900, Sevir.1G222900, Sevir.1G224100, Sevir.1G229000, Sevir.1G229300, Sevir.1G229400, Sevir.1G229600, Sevir.1G231300, Sevir.1G231800, Sevir.1G234700, Sevir.1G235400, Sevir.1G236700, Sevir.1G240000, Sevir.1G241200, Sevir.1G245500, Sevir.1G246000, Sevir.1G246300, Sevir.1G250200, Sevir.1G251100, Sevir.1G251600, Sevir.1G254600, Sevir.1G255500, Sevir.1G257000,
Sevir.1G259100, Sevir.1G260600, Sevir.1G263700, Sevir.1G264200, Sevir.1G264400, Sevir.1G265400, Sevir.1G269900, Sevir.1G273500, Sevir.1G276300, Sevir.1G278200, Sevir.1G279500, Sevir.1G280000, Sevir.1G280100, Sevir.1G283500, Sevir.1G284900, Sevir.1G286100, Sevir.1G289000, Sevir.1G289600, Sevir.1G290500, Sevir.1G291000, Sevir.1G291100, Sevir.1G291500, Sevir.1G292900, Sevir.1G295900, Sevir.1G296400,
Sevir.1G297000, Sevir.1G299300, Sevir.1G299700, Sevir.1G300800, Sevir.1G305300, Sevir.1G307500, Sevir.1G310300, Sevir.1G312000, Sevir.1G315200, Sevir.1G317100, Sevir.1G318700, Sevir.1G325600, Sevir.1G326100, Sevir.1G330100, Sevir.1G334600, Sevir.1G335500, Sevir.1G340000, Sevir.1G345700, Sevir.1G346000, Sevir.1G346500, Sevir.1G346900, Sevir.1G349500, Sevir.1G352800, Sevir.1G354000, Sevir.1G355600,
Sevir.1G357900, Sevir.1G358500, Sevir.1G359600, Sevir.1G361100, Sevir.1G363200, Sevir.1G364800, Sevir.1G365000, Sevir.1G365800, Sevir.1G366800, Sevir.1G367200, Sevir.1G368700, Sevir.1G369500, Sevir.1G369600, Sevir.1G371000, Sevir.1G373500, Sevir.1G377600, Sevir.1G378700, Sevir.1G379000, Sevir.1G379700, Sevir.1G381500, Sevir.1G383600, Sevir.1G384700, Sevir.2G000700, Sevir.2G002400, Sevir.2G003200,
Sevir.2G003500, Sevir.2G004400, Sevir.2G007000, Sevir.2G009700, Sevir.2G013100, Sevir.2G018000, Sevir.2G018300, Sevir.2G018400, Sevir.2G019400, Sevir.2G019500, Sevir.2G020200, Sevir.2G023100, Sevir.2G026700, Sevir.2G027000, Sevir.2G027100, Sevir.2G030200, Sevir.2G031500, Sevir.2G032700, Sevir.2G033600, Sevir.2G034000, Sevir.2G037700, Sevir.2G038500, Sevir.2G040900, Sevir.2G041900, Sevir.2G044000,
Sevir.2G046200, Sevir.2G048400, Sevir.2G049200, Sevir.2G049300, Sevir.2G049400, Sevir.2G050900, Sevir.2G052300, Sevir.2G054700, Sevir.2G055300, Sevir.2G056200, Sevir.2G059800, Sevir.2G061000, Sevir.2G061300, Sevir.2G061400, Sevir.2G062200, Sevir.2G065400, Sevir.2G066400, Sevir.2G070600, Sevir.2G072700, Sevir.2G074200, Sevir.2G074400, Sevir.2G078400, Sevir.2G078700, Sevir.2G079400, Sevir.2G081100,
Sevir.2G084600, Sevir.2G086600, Sevir.2G089100, Sevir.2G089600, Sevir.2G091500, Sevir.2G094100, Sevir.2G095700, Sevir.2G095800, Sevir.2G097500, Sevir.2G097800, Sevir.2G101000, Sevir.2G102700, Sevir.2G103300, Sevir.2G103700, Sevir.2G106900, Sevir.2G108100, Sevir.2G111100, Sevir.2G111200, Sevir.2G113700, Sevir.2G114000, Sevir.2G116700, Sevir.2G116900, Sevir.2G117100, Sevir.2G122200, Sevir.2G123300,
Sevir.2G123400, Sevir.2G124200, Sevir.2G125900, Sevir.2G130100, Sevir.2G130600, Sevir.2G132700, Sevir.2G133200, Sevir.2G133600, Sevir.2G135400, Sevir.2G136600, Sevir.2G138200, Sevir.2G138900, Sevir.2G141600, Sevir.2G141900, Sevir.2G143500, Sevir.2G143700, Sevir.2G144000, Sevir.2G144100, Sevir.2G144200, Sevir.2G144400, Sevir.2G145200, Sevir.2G145500, Sevir.2G146700, Sevir.2G148400, Sevir.2G150700,
Sevir.2G153300, Sevir.2G153400, Sevir.2G158200, Sevir.2G158600, Sevir.2G158800, Sevir.2G159800, Sevir.2G162600, Sevir.2G163100, Sevir.2G163500, Sevir.2G165800, Sevir.2G168500, Sevir.2G171200, Sevir.2G171300, Sevir.2G175000, Sevir.2G178300, Sevir.2G179300, Sevir.2G179500, Sevir.2G179800, Sevir.2G180800, Sevir.2G182800, Sevir.2G185400, Sevir.2G186100, Sevir.2G191000, Sevir.2G194700, Sevir.2G197400,
Sevir.2G199500, Sevir.2G200100, Sevir.2G200300, Sevir.2G200900, Sevir.2G207500, Sevir.2G211100, Sevir.2G214500, Sevir.2G217100, Sevir.2G217200, Sevir.2G218100, Sevir.2G218400, Sevir.2G219600, Sevir.2G219900, Sevir.2G220000, Sevir.2G221100, Sevir.2G221700, Sevir.2G222100, Sevir.2G224000, Sevir.2G225300, Sevir.2G225500, Sevir.2G231300, Sevir.2G231700, Sevir.2G234400, Sevir.2G238600, Sevir.2G238800,
Sevir.2G239900, Sevir.2G243400, Sevir.2G244400, Sevir.2G246300, Sevir.2G248500, Sevir.2G252600, Sevir.2G252700, Sevir.2G253100, Sevir.2G253600, Sevir.2G253800, Sevir.2G253900, Sevir.2G256800, Sevir.2G257400, Sevir.2G258100, Sevir.2G261400, Sevir.2G264200, Sevir.2G265900, Sevir.2G269200, Sevir.2G269800, Sevir.2G269900, Sevir.2G275400, Sevir.2G277100, Sevir.2G277300, Sevir.2G277400, Sevir.2G278700,
Sevir.2G280200, Sevir.2G280800, Sevir.2G287400, Sevir.2G289600, Sevir.2G291100, Sevir.2G291500, Sevir.2G293400, Sevir.2G295400, Sevir.2G296600, Sevir.2G297100, Sevir.2G300000, Sevir.2G303000, Sevir.2G305500, Sevir.2G306100, Sevir.2G307000, Sevir.2G309900, Sevir.2G311300, Sevir.2G313400, Sevir.2G315100, Sevir.2G315400, Sevir.2G317300, Sevir.2G318000, Sevir.2G318800, Sevir.2G321300, Sevir.2G322600,
Sevir.2G323300, Sevir.2G323500, Sevir.2G326500, Sevir.2G328400, Sevir.2G328800, Sevir.2G330200, Sevir.2G330900, Sevir.2G331000, Sevir.2G332400, Sevir.2G333200, Sevir.2G338400, Sevir.2G341000, Sevir.2G341700, Sevir.2G346100, Sevir.2G346400, Sevir.2G351500, Sevir.2G353600, Sevir.2G354100, Sevir.2G355500, Sevir.2G356300, Sevir.2G360000, Sevir.2G361900, Sevir.2G364000, Sevir.2G365900, Sevir.2G366900,
Sevir.2G368000, Sevir.2G369400, Sevir.2G371400, Sevir.2G375900, Sevir.2G376700, Sevir.2G382300, Sevir.2G383800, Sevir.2G388200, Sevir.2G389400, Sevir.2G389700, Sevir.2G389900, Sevir.2G390800, Sevir.2G395000, Sevir.2G398700, Sevir.2G400300, Sevir.2G404500, Sevir.2G405700, Sevir.2G406900, Sevir.2G408000, Sevir.2G411000, Sevir.2G413900, Sevir.2G415000, Sevir.2G426000, Sevir.2G427100, Sevir.2G430400,
Sevir.2G430700, Sevir.2G431700, Sevir.2G433800, Sevir.2G435100, Sevir.2G435700, Sevir.2G438400, Sevir.2G440700, Sevir.2G441100, Sevir.2G441200, Sevir.2G443300, Sevir.2G454600, Sevir.3G000800, Sevir.3G001200, Sevir.3G001600, Sevir.3G002400, Sevir.3G003400, Sevir.3G003500, Sevir.3G004000, Sevir.3G004400, Sevir.3G006600, Sevir.3G009500, Sevir.3G010300, Sevir.3G010400, Sevir.3G011500, Sevir.3G011600,
Sevir.3G011800, Sevir.3G014600, Sevir.3G014800, Sevir.3G014900, Sevir.3G015400, Sevir.3G016300, Sevir.3G017500, Sevir.3G020700, Sevir.3G020800, Sevir.3G022200, Sevir.3G029900, Sevir.3G036700, Sevir.3G036900, Sevir.3G038700, Sevir.3G039300, Sevir.3G043800, Sevir.3G047400, Sevir.3G047600, Sevir.3G047700, Sevir.3G047800, Sevir.3G048000, Sevir.3G048200, Sevir.3G048600, Sevir.3G048700, Sevir.3G049400,
Sevir.3G050800, Sevir.3G052600, Sevir.3G054100, Sevir.3G054600, Sevir.3G054800, Sevir.3G057800, Sevir.3G059600, Sevir.3G060100, Sevir.3G060800, Sevir.3G063000, Sevir.3G064600, Sevir.3G064800, Sevir.3G065000, Sevir.3G066000, Sevir.3G069000, Sevir.3G070400, Sevir.3G072000, Sevir.3G073800, Sevir.3G077000, Sevir.3G077600, Sevir.3G077700, Sevir.3G077800, Sevir.3G078300, Sevir.3G078800, Sevir.3G079000,
Sevir.3G081000, Sevir.3G081600, Sevir.3G082100, Sevir.3G083700, Sevir.3G084000, Sevir.3G085900, Sevir.3G087100, Sevir.3G088600, Sevir.3G090200, Sevir.3G090500, Sevir.3G094200, Sevir.3G095000, Sevir.3G096100, Sevir.3G097800, Sevir.3G099900, Sevir.3G105000, Sevir.3G106400, Sevir.3G106600, Sevir.3G107600, Sevir.3G109900, Sevir.3G112000, Sevir.3G113300, Sevir.3G115500, Sevir.3G116000, Sevir.3G119200,
Sevir.3G120000, Sevir.3G120900, Sevir.3G123100, Sevir.3G125300, Sevir.3G129000, Sevir.3G130600, Sevir.3G140100, Sevir.3G140200, Sevir.3G142900, Sevir.3G146100, Sevir.3G147700, Sevir.3G147900, Sevir.3G148300, Sevir.3G150900, Sevir.3G151000, Sevir.3G153600, Sevir.3G155400, Sevir.3G156400, Sevir.3G158700, Sevir.3G161800, Sevir.3G163700, Sevir.3G164500, Sevir.3G169200, Sevir.3G180700, Sevir.3G184900,
Sevir.3G185400, Sevir.3G185500, Sevir.3G186000, Sevir.3G186300, Sevir.3G189000, Sevir.3G192700, Sevir.3G193900, Sevir.3G194000, Sevir.3G194400, Sevir.3G195600, Sevir.3G197200, Sevir.3G197800, Sevir.3G198500, Sevir.3G198800, Sevir.3G199700, Sevir.3G202500, Sevir.3G203000, Sevir.3G207000, Sevir.3G207900, Sevir.3G208400, Sevir.3G209800, Sevir.3G212400, Sevir.3G212600, Sevir.3G213500, Sevir.3G214700,
Sevir.3G215600, Sevir.3G217800, Sevir.3G221400, Sevir.3G221600, Sevir.3G223300, Sevir.3G225200, Sevir.3G226700, Sevir.3G227300, Sevir.3G227600, Sevir.3G228900, Sevir.3G229300, Sevir.3G232300, Sevir.3G232500, Sevir.3G241100, Sevir.3G243600, Sevir.3G244800, Sevir.3G244900, Sevir.3G246500, Sevir.3G248200, Sevir.3G248500, Sevir.3G253900, Sevir.3G255400, Sevir.3G256400, Sevir.3G259200, Sevir.3G260700,
Sevir.3G261600, Sevir.3G262300, Sevir.3G264300, Sevir.3G267900, Sevir.3G269000, Sevir.3G273300, Sevir.3G273400, Sevir.3G274300, Sevir.3G280800, Sevir.3G282200, Sevir.3G283100, Sevir.3G287300, Sevir.3G287600, Sevir.3G293000, Sevir.3G293900, Sevir.3G295000, Sevir.3G296400, Sevir.3G296700, Sevir.3G296800, Sevir.3G299800, Sevir.3G300200, Sevir.3G300700, Sevir.3G302100, Sevir.3G302200, Sevir.3G306500,
Sevir.3G308100, Sevir.3G311300, Sevir.3G311500, Sevir.3G313200, Sevir.3G316000, Sevir.3G316900, Sevir.3G318600, Sevir.3G318900, Sevir.3G321300, Sevir.3G321500, Sevir.3G324700, Sevir.3G330100, Sevir.3G332400, Sevir.3G334000, Sevir.3G334200, Sevir.3G335200, Sevir.3G336500, Sevir.3G338000, Sevir.3G342300, Sevir.3G343500, Sevir.3G347200, Sevir.3G347400, Sevir.3G348100, Sevir.3G351100, Sevir.3G351600,
Sevir.3G351700, Sevir.3G352900, Sevir.3G353600, Sevir.3G353900, Sevir.3G355700, Sevir.3G361200, Sevir.3G361600, Sevir.3G362900, Sevir.3G364000, Sevir.3G364500, Sevir.3G365400, Sevir.3G366100, Sevir.3G366200, Sevir.3G366800, Sevir.3G367100, Sevir.3G367200, Sevir.3G368000, Sevir.3G368800, Sevir.3G371300, Sevir.3G372000, Sevir.3G372200, Sevir.3G373500, Sevir.3G374300, Sevir.3G374800, Sevir.3G375200,
Sevir.3G376100, Sevir.3G378200, Sevir.3G380100, Sevir.3G382500, Sevir.3G382700, Sevir.3G384900, Sevir.3G385700, Sevir.3G385900, Sevir.3G387000, Sevir.3G387300, Sevir.3G392000, Sevir.3G392200, Sevir.3G392500, Sevir.3G392600, Sevir.3G393700, Sevir.3G395200, Sevir.3G395600, Sevir.3G395800, Sevir.3G396400, Sevir.3G398200, Sevir.3G398500, Sevir.3G398900, Sevir.3G400700, Sevir.3G414500, Sevir.3G415700,
Sevir.3G418900, Sevir.3G419000, Sevir.3G419400, Sevir.3G419600, Sevir.3G421800, Sevir.3G422200, Sevir.3G423100, Sevir.3G425700, Sevir.3G427100, Sevir.3G427200, Sevir.3G427300, Sevir.4G000800, Sevir.4G001000, Sevir.4G002200, Sevir.4G004500, Sevir.4G005500, Sevir.4G006300, Sevir.4G006700, Sevir.4G008300, Sevir.4G008900, Sevir.4G009300, Sevir.4G012800, Sevir.4G013100, Sevir.4G016100, Sevir.4G017400,
Sevir.4G021300, Sevir.4G023400, Sevir.4G024200, Sevir.4G028000, Sevir.4G028700, Sevir.4G030400, Sevir.4G032700, Sevir.4G033000, Sevir.4G033900, Sevir.4G034600, Sevir.4G035900, Sevir.4G039300, Sevir.4G039900, Sevir.4G042200, Sevir.4G042800, Sevir.4G048300, Sevir.4G051400, Sevir.4G051500, Sevir.4G051900, Sevir.4G053000, Sevir.4G053800, Sevir.4G056500, Sevir.4G057600, Sevir.4G062700, Sevir.4G063500,
Sevir.4G063800, Sevir.4G064000, Sevir.4G065100, Sevir.4G066000, Sevir.4G069200, Sevir.4G069300, Sevir.4G069400, Sevir.4G070500, Sevir.4G071800, Sevir.4G072200, Sevir.4G075000, Sevir.4G076200, Sevir.4G079200, Sevir.4G082900, Sevir.4G083500, Sevir.4G083800, Sevir.4G085400, Sevir.4G090300, Sevir.4G093100, Sevir.4G095400, Sevir.4G097700, Sevir.4G097800, Sevir.4G098400, Sevir.4G098700, Sevir.4G100100,
Sevir.4G100400, Sevir.4G103500, Sevir.4G107600, Sevir.4G108900, Sevir.4G109300, Sevir.4G110600, Sevir.4G112100, Sevir.4G112600, Sevir.4G113700, Sevir.4G115000, Sevir.4G115300, Sevir.4G115500, Sevir.4G115800, Sevir.4G133500, Sevir.4G135900, Sevir.4G140500, Sevir.4G141400, Sevir.4G142000, Sevir.4G142600, Sevir.4G143400, Sevir.4G144900, Sevir.4G146300, Sevir.4G148100, Sevir.4G149900, Sevir.4G152600,
Sevir.4G155200, Sevir.4G156500, Sevir.4G157100, Sevir.4G157400, Sevir.4G162200, Sevir.4G163700, Sevir.4G165600, Sevir.4G168100, Sevir.4G169200, Sevir.4G171900, Sevir.4G172000, Sevir.4G173600, Sevir.4G177900, Sevir.4G178800, Sevir.4G179300, Sevir.4G182900, Sevir.4G183100, Sevir.4G183400, Sevir.4G185400, Sevir.4G185600, Sevir.4G186800, Sevir.4G187300, Sevir.4G187500, Sevir.4G187600, Sevir.4G189200,
Sevir.4G189500, Sevir.4G191100, Sevir.4G192700, Sevir.4G195500, Sevir.4G197300, Sevir.4G197700, Sevir.4G198100, Sevir.4G200800, Sevir.4G201800, Sevir.4G202300, Sevir.4G203000, Sevir.4G203400, Sevir.4G203500, Sevir.4G203700, Sevir.4G204900, Sevir.4G207700, Sevir.4G208100, Sevir.4G208500, Sevir.4G209000, Sevir.4G213700, Sevir.4G216200, Sevir.4G216500, Sevir.4G216900, Sevir.4G222100, Sevir.4G225100,
Sevir.4G225300, Sevir.4G226900, Sevir.4G229100, Sevir.4G231600, Sevir.4G232200, Sevir.4G234800, Sevir.4G236800, Sevir.4G237900, Sevir.4G240200, Sevir.4G241900, Sevir.4G245100, Sevir.4G246000, Sevir.4G247100, Sevir.4G247700, Sevir.4G249500, Sevir.4G251300, Sevir.4G251800, Sevir.4G252300, Sevir.4G253000, Sevir.4G255300, Sevir.4G255800, Sevir.4G259900, Sevir.4G260000, Sevir.4G260400, Sevir.4G261100,
Sevir.4G263200, Sevir.4G264400, Sevir.4G264800, Sevir.4G266300, Sevir.4G266900, Sevir.4G267100, Sevir.4G267200, Sevir.4G273700, Sevir.4G273900, Sevir.4G274000, Sevir.4G275300, Sevir.4G278200, Sevir.4G281300, Sevir.4G282500, Sevir.4G282600, Sevir.4G288800, Sevir.4G290600, Sevir.4G290700, Sevir.4G293100, Sevir.4G294800, Sevir.4G295500, Sevir.4G297100, Sevir.4G298100, Sevir.4G299300, Sevir.4G302000,
Sevir.5G000100, Sevir.5G000800, Sevir.5G002600, Sevir.5G003700, Sevir.5G003800, Sevir.5G004700, Sevir.5G005800, Sevir.5G006800, Sevir.5G006900, Sevir.5G007100, Sevir.5G007200, Sevir.5G007400, Sevir.5G009900, Sevir.5G011300, Sevir.5G011800, Sevir.5G012900, Sevir.5G013600, Sevir.5G013800, Sevir.5G014100, Sevir.5G015700, Sevir.5G016800, Sevir.5G017700, Sevir.5G021500, Sevir.5G022600, Sevir.5G022900,
Sevir.5G023100, Sevir.5G023400, Sevir.5G023800, Sevir.5G028300, Sevir.5G028900, Sevir.5G029200, Sevir.5G029700, Sevir.5G030800, Sevir.5G031200, Sevir.5G031600, Sevir.5G032000, Sevir.5G032800, Sevir.5G034300, Sevir.5G038000, Sevir.5G038800, Sevir.5G039000, Sevir.5G039400, Sevir.5G042400, Sevir.5G043900, Sevir.5G045900, Sevir.5G046100, Sevir.5G046500, Sevir.5G047400, Sevir.5G049000, Sevir.5G049100,
Sevir.5G051200, Sevir.5G051800, Sevir.5G052400, Sevir.5G052900, Sevir.5G053000, Sevir.5G058200, Sevir.5G060100, Sevir.5G062400, Sevir.5G063000, Sevir.5G063300, Sevir.5G067000, Sevir.5G067600, Sevir.5G069800, Sevir.5G070300, Sevir.5G070500, Sevir.5G071000, Sevir.5G072400, Sevir.5G072800, Sevir.5G073200, Sevir.5G073400, Sevir.5G073600, Sevir.5G074700, Sevir.5G077500, Sevir.5G078700, Sevir.5G079700,
Sevir.5G080900, Sevir.5G083000, Sevir.5G085500, Sevir.5G085600, Sevir.5G087500, Sevir.5G091000, Sevir.5G095100, Sevir.5G097300, Sevir.5G097500, Sevir.5G097600, Sevir.5G098600, Sevir.5G099700, Sevir.5G100100, Sevir.5G100300, Sevir.5G105400, Sevir.5G105800, Sevir.5G109400, Sevir.5G110100, Sevir.5G110500, Sevir.5G111500, Sevir.5G114400, Sevir.5G114500, Sevir.5G116100, Sevir.5G116700, Sevir.5G117800,
Sevir.5G118200, Sevir.5G118400, Sevir.5G118500, Sevir.5G118600, Sevir.5G122100, Sevir.5G126000, Sevir.5G127500, Sevir.5G128600, Sevir.5G128700, Sevir.5G129800, Sevir.5G132300, Sevir.5G133400, Sevir.5G137200, Sevir.5G137300, Sevir.5G140700, Sevir.5G141600, Sevir.5G142100, Sevir.5G145600, Sevir.5G146700, Sevir.5G148800, Sevir.5G154000, Sevir.5G160800, Sevir.5G162700, Sevir.5G163900, Sevir.5G164900
